EMBL GEMs Labrenzia aggregata RMAR6 6: Fatty Acid Degradation
Organism: Labrenzia aggregata RMAR6 6
3 reactions and 7 genes.
The model file names no subsystems; reactions are grouped by the subsystem or pathway that their identifiers have in BiGG, VMH, KEGG or MetaCyc, so a group may be only a fragment of its pathway.

- Crotonoyl-CoA + H+ + NADH => Butanoyl-CoA + NAD+ in the cytosol. Acyl-CoA dehydrogenase (butanoyl-CoA) (EC 1.3.99.2), encoded by WP_023001638.1 or WP_077290265.1 or WP_077292308.1.
- H+ + Trans-Hex-2-enoyl-CoA + NADH => Hexanoyl-CoA (n-C6:0CoA) + NAD+ in the cytosol. Acyl-CoA dehydrogenase (hexanoyl-CoA) (EC 1.3.1.44), encoded by WP_023001638.1 or WP_077290265.1.
- ATP + CoA + Tetradecanoate (n-C14:0) => AMP + Diphosphate + Tetradecanoyl-CoA (n-C14:0CoA) in the cytosol. Fatty acid  CoA ligase  tetradecanoate, encoded by WP_077290454.1 or WP_077291303.1 or WP_077292411.1 or WP_077292784.1.